Arginine and proline metabolism - Virgibacillus salidurans
KEGG pathway vik00330
Organism: Virgibacillus salidurans (Prokaryotes > Bacteria > Bacilli > Virgibacillus)
Projected from a reference pathway through KEGG orthologs, so not all of it need apply to this organism.
Class: Metabolism > Amino acid metabolism

## Proline biosynthesis, glutamate => proline (module M00015, complete in this genome)
(1) L-Glutamate => L-Glutamyl 5-phosphate. ATP + L-Glutamate <=> ADP + L-Glutamyl 5-phosphate (R00239, EC 2.7.2.11). Catalysed by glutamate 5-kinase: KFZ58_05730.
(2) L-Glutamyl 5-phosphate => L-Glutamate 5-semialdehyde. L-Glutamate 5-semialdehyde + Orthophosphate + NADP+ <=> L-Glutamyl 5-phosphate + NADPH + H+ (R03313, EC 1.2.1.41). Catalysed by glutamate-5-semialdehyde dehydrogenase: KFZ58_05735.
(3) L-Glutamate 5-semialdehyde <=> (S)-1-Pyrroline-5-carboxylate. L-Glutamate 5-semialdehyde <=> (S)-1-Pyrroline-5-carboxylate + H2O (R03314). Non-enzymatic.
(4) (S)-1-Pyrroline-5-carboxylate <=> L-Proline. L-Proline + NADP+ <=> (S)-1-Pyrroline-5-carboxylate + NADPH + H+ (R01251, EC 1.5.1.2). Catalysed by pyrroline-5-carboxylate reductase: proC (KFZ58_00085).

## Proline degradation, proline => glutamate (module M00970, complete in this genome)
(1) L-Proline => (S)-1-Pyrroline-5-carboxylate. L-Proline + Quinone <=> (S)-1-Pyrroline-5-carboxylate + Hydroquinone (R01253, EC 1.5.5.2). Catalysed by proline dehydrogenase: KFZ58_07440.
(2) (S)-1-Pyrroline-5-carboxylate <=> L-Glutamate 5-semialdehyde. L-Glutamate 5-semialdehyde <=> (S)-1-Pyrroline-5-carboxylate + H2O (R03314). Non-enzymatic.
(3) L-Glutamate 5-semialdehyde => L-Glutamate. L-Glutamate 5-semialdehyde + NADP+ + H2O <=> L-Glutamate + NADPH + H+ (R13148, EC 1.2.1.88). Catalysed by 1-pyrroline-5-carboxylate dehydrogenase: pruA (KFZ58_07435).

## Further reactions
Agmatine => Putrescine. Agmatine + H2O <=> Putrescine + Urea (R01157, EC 3.5.3.11). Catalysed by agmatinase: KFZ58_12595.
N4-Acetylaminobutanal => 4-Acetamidobutanoate. N4-Acetylaminobutanal + NAD+ + H2O <=> 4-Acetamidobutanoate + NADH + H+ (R05050, EC 1.2.1.3). Catalysed by aldehyde dehydrogenase (NAD+): KFZ58_06045, KFZ58_10030, KFZ58_13080, KFZ58_13320.
(S)-1-Pyrroline-5-carboxylate <=> L-Proline. L-Proline + NAD+ <=> (S)-1-Pyrroline-5-carboxylate + NADH + H+ (R01248, EC 1.5.1.2). Catalysed by pyrroline-5-carboxylate reductase: proC.
L-Arginine => L-Ornithine. L-Arginine + H2O <=> L-Ornithine + Urea (R00551, EC 3.5.3.1). Catalysed by arginase: rocF (KFZ58_01210), KFZ58_07770.
4-Guanidinobutanamide => 4-Guanidinobutanoate. 4-Guanidinobutanamide + H2O <=> 4-Guanidinobutanoate + Ammonia (R03180, EC 3.5.1.4). Catalysed by amidase: KFZ58_06030.
4-Aminobutyraldehyde => 4-Aminobutanoate. 4-Aminobutyraldehyde + NADP+ + H2O <=> 4-Aminobutanoate + NADPH + H+ (R01986, EC 1.2.1.3). Catalysed by aldehyde dehydrogenase (NAD+): KFZ58_06045, KFZ58_10030, KFZ58_13080, KFZ58_13320.
4-Aminobutyraldehyde => 4-Aminobutanoate. 4-Aminobutyraldehyde + NAD+ + H2O <=> 4-Aminobutanoate + NADH + H+ (R02549, EC 1.2.1.3). Catalysed by aldehyde dehydrogenase (NAD+): KFZ58_06045, KFZ58_10030, KFZ58_13080, KFZ58_13320.
Putrescine => N-Acetylputrescine. Acetyl-CoA + Putrescine <=> CoA + N-Acetylputrescine (R01154, EC 2.3.1.57). Catalysed by diamine N-acetyltransferase: speG (KFZ58_13480).
Creatinine => N-Methylhydantoin. Creatinine + H2O <=> N-Methylhydantoin + Ammonia (R02922, EC 3.5.4.21). Catalysed by cytosine/creatinine deaminase: codA (KFZ58_14890), KFZ58_18710.
L-Glutamate 5-semialdehyde => L-Glutamate. L-Glutamate 5-semialdehyde + NAD+ + H2O <=> L-Glutamate + NADH + H+ (R00245, EC 1.2.1.88). Catalysed by 1-pyrroline-5-carboxylate dehydrogenase: pruA.
(S)-1-Pyrroline-5-carboxylate => L-Glutamate. (S)-1-Pyrroline-5-carboxylate + NAD+ + 2 H2O <=> L-Glutamate + NADH + H+ (R00707, EC 1.2.1.88). Catalysed by 1-pyrroline-5-carboxylate dehydrogenase: pruA.
L-1-Pyrroline-3-hydroxy-5-carboxylate => Hydroxyproline. Hydroxyproline + NAD+ <=> L-1-Pyrroline-3-hydroxy-5-carboxylate + NADH + H+ (R03291, EC 1.5.1.2). Catalysed by pyrroline-5-carboxylate reductase: proC.
L-1-Pyrroline-3-hydroxy-5-carboxylate => Hydroxyproline. Hydroxyproline + NADP+ <=> L-1-Pyrroline-3-hydroxy-5-carboxylate + NADPH + H+ (R03293, EC 1.5.1.2). Catalysed by pyrroline-5-carboxylate reductase: proC.
L-4-Hydroxyglutamate semialdehyde => L-erythro-4-Hydroxyglutamate. L-erythro-4-Hydroxyglutamate + NADH + H+ <=> L-4-Hydroxyglutamate semialdehyde + NAD+ + H2O (R05051, EC 1.2.1.88). Catalysed by 1-pyrroline-5-carboxylate dehydrogenase: pruA.
L-erythro-4-Hydroxyglutamate => (4R)-4-Hydroxy-2-oxoglutarate. L-erythro-4-Hydroxyglutamate + 2-Oxoglutarate <=> (4R)-4-Hydroxy-2-oxoglutarate + L-Glutamate (R05052, EC 2.6.1.1). Catalysed by aspartate aminotransferase: KFZ58_09585.
L-erythro-4-Hydroxyglutamate => (4R)-4-Hydroxy-2-oxoglutarate. D-Aspartate + (4R)-4-Hydroxy-2-oxoglutarate <=> Oxaloacetate + L-erythro-4-Hydroxyglutamate (R05053, EC 2.6.1.21). Catalysed by D-alanine transaminase: dat (KFZ58_06255), dat (KFZ58_06485).
L-1-Pyrroline-3-hydroxy-5-carboxylate => L-erythro-4-Hydroxyglutamate. L-1-Pyrroline-3-hydroxy-5-carboxylate + NAD+ + 2 H2O <=> L-erythro-4-Hydroxyglutamate + NADH + H+ (R04444, EC 1.2.1.88). Catalysed by 1-pyrroline-5-carboxylate dehydrogenase: pruA.
L-1-Pyrroline-3-hydroxy-5-carboxylate => L-erythro-4-Hydroxyglutamate. L-1-Pyrroline-3-hydroxy-5-carboxylate + NADP+ + 2 H2O <=> L-erythro-4-Hydroxyglutamate + NADPH + H+ (R04445, EC 1.2.1.88). Catalysed by 1-pyrroline-5-carboxylate dehydrogenase: pruA.

## Other genes on the map
KFZ58_18250: flavin monoamine oxidase family protein [K03334; EC 1.4.3.2]

## Modules complete in this genome
Proline biosynthesis, glutamate => proline (M00015)
Proline degradation, proline => glutamate (M00970)
